Organism: Arabidopsis thaliana
Source: MapMan bin assignment (MapMan store resource 532)

Genes assigned to this bin (1):
- ARP5 (actin-related protein 5)

MapMan bin: Chromatin organisation > nucleosome remodeling > INO80 chromatin remodeling complex > component ARP5
Identifier: 12.4.3.2
Parent bin: Chromatin organisation > nucleosome remodeling > INO80 chromatin remodeling complex
